Organism: Caldithrix abyssi DSM 13497. Proteins placed by automatic annotation (unreviewed entries).

Sub-pathway: sulfite from sulfate
Step 1 of 3: sulfate adenylyltransferase (EC 2.7.7.4). Genes: sat (Calab_1351, H1XNY2)
  sulfate + ATP + H(+) = adenosine 5'-phosphosulfate + diphosphate [RHEA:18133]
Step 2 of 3: adenylyl-sulfate kinase (EC 2.7.1.25). Genes: cysC (Calab_1352, H1XNY3)
  adenosine 5'-phosphosulfate + ATP = 3'-phosphoadenylyl sulfate + ADP + H(+) [RHEA:24152]

Pathway: hydrogen sulfide biosynthesis (sulfur metabolism) in Caldithrix abyssi DSM 13497.
